Organism: Franconibacter pulveris. Proteins placed by automatic annotation (unreviewed entries).

Sub-pathway: 7,8-diaminononanoate from 8-amino-7-oxononanoate (SAM route)
Step 1 of 1: adenosylmethionine--8-amino-7-oxononanoate transaminase (EC 2.6.1.62). Genes: bioA (ACH50_15935, A0A0J8VLQ0)
  (8S)-8-amino-7-oxononanoate + S-adenosyl-L-methionine = S-adenosyl-4-methylsulfanyl-2-oxobutanoate + (7R,8S)-7,8-diammoniononanoate [RHEA:16861]

Sub-pathway: biotin from 7,8-diaminononanoate
Step 1 of 2: dethiobiotin synthase (EC 6.3.3.3). Genes: bioD (ACH50_09310, A0A0J8VQZ1), bioD (ACH50_15955, A0A0J8Y7T0)
  (7R,8S)-7,8-diammoniononanoate + CO2 + ATP = (4R,5S)-dethiobiotin + ADP + phosphate + 3 H(+) [RHEA:15805]
Step 2 of 2: biotin synthase (EC 2.8.1.6). Genes: bioB (ACH50_15940, A0A0J8VJU1)
  (4R,5S)-dethiobiotin + (sulfur carrier)-SH + 2 reduced [2Fe-2S]-[ferredoxin] + 2 S-adenosyl-L-methionine = (sulfur carrier)-H + biotin + 2 5'-deoxyadenosine + 2 L-methionine + 2 oxidized [2Fe-2S]-[ferredoxin] [RHEA:22060]

Not placed at a step:
Member: enoyl-[acyl-carrier-protein] reductase (NADH) (EC 1.3.1.9). Genes: ACH50_04810 (A0A0J8VRV8)
  a 2,3-saturated acyl-[ACP] + NAD(+) = a (2E)-enoyl-[ACP] + NADH + H(+) [RHEA:10240]
Member: malonyl-[acyl-carrier protein] O-methyltransferase (EC 2.1.1.197). Genes: bioC (ACH50_15950, A0A0J8VIY9)
  malonyl-[ACP] + S-adenosyl-L-methionine = malonyl-[ACP] methyl ester + S-adenosyl-L-homocysteine [RHEA:17105]
Member: 8-amino-7-oxononanoate synthase (EC 2.3.1.47). Genes: bioF (ACH50_15945, A0A0J8VK19)
  6-carboxyhexanoyl-[ACP] + L-alanine + H(+) = (8S)-8-amino-7-oxononanoate + holo-[ACP] + CO2 [RHEA:42288]
Member: pimeloyl-[acyl-carrier protein] methyl ester esterase (EC 3.1.1.85). Genes: bioH (ACH50_21745, A0A0J8Y5D1)
  6-carboxyhexanoyl-[ACP] methyl ester + H2O = 6-carboxyhexanoyl-[ACP] + methanol + H(+) [RHEA:42700]

Pathway: biotin biosynthesis (cofactor biosynthesis) in Franconibacter pulveris.
